One subsystem of EMBL GEMs Prevotella corporis DSM 18810 JCM 8529, a genome-scale metabolic model of Prevotella corporis DSM 18810 JCM 8529: 15 reactions and 12 genes.
The model file names no subsystems; reactions are grouped by the subsystem or pathway that their identifiers have in BiGG, VMH, KEGG or MetaCyc, so a group may be only a fragment of its pathway.

1. 3-deoxy-D-arabino-heptulosonate 7-phosphate synthetase, EC 2.5.1.54
   D-Erythrose 4-phosphate + H2O + Phosphoenolpyruvate -> 2-Dehydro-3-deoxy-D-arabino-heptonate 7-phosphate + Phosphate  (cytosol)
   Genes: H515_RS0102855

2. 3-dehydroquinate synthase, EC 4.2.3.4
   2-Dehydro-3-deoxy-D-arabino-heptonate 7-phosphate -> 3-Dehydroquinate + Phosphate  (cytosol)
   Genes: H515_RS0101735 or aroB

3. 3-dehydroquinate dehydratase, irreversible, EC 4.2.1.10
   3-Dehydroquinate -> 3-Dehydroshikimate + H2O  (cytosol)
   Genes: aroQ

4. Shikimate dehydrogenase, EC 1.1.1.282
   3-Dehydroshikimate + H+ + NADPH <-> NADP+ + Shikimate  (cytosol)
   Genes: H515_RS0105615

5. Shikimate kinase, EC 2.7.1.71
   ATP + Shikimate -> ADP + H+ + Shikimate 5-phosphate  (cytosol)
   Genes: H515_RS0101735

6. 3-phosphoshikimate 1-carboxyvinyltransferase, EC 2.5.1.19
   Phosphoenolpyruvate + Shikimate 5-phosphate <-> 5-O-(1-Carboxyvinyl)-3-phosphoshikimate + Phosphate  (cytosol)
   Genes: H515_RS0110475

7. Chorismate synthase, EC 4.2.3.5
   5-O-(1-Carboxyvinyl)-3-phosphoshikimate -> Chorismate + Phosphate  (cytosol)
   Genes: aroC

8. Anthranilate synthase, EC 4.1.3.27
   Chorismate + L-Glutamine -> Anthranilate + L-Glutamate + H+ + Pyruvate  (cytosol)
   Genes: H515_RS0101130 or H515_RS0103155

9. Anthranilate phosphoribosyltransferase, EC 2.4.2.18
   Anthranilate + 5-Phospho-alpha-D-ribose 1-diphosphate -> Diphosphate + N-(5-Phospho-D-ribosyl)anthranilate  (cytosol)
   Genes: H515_RS0103155

10. Phosphoribosylanthranilate isomerase (irreversible), EC 5.3.1.24
   N-(5-Phospho-D-ribosyl)anthranilate -> 1-(2-Carboxyphenylamino)-1-deoxy-D-ribulose 5-phosphate  (cytosol)
   Genes: H515_RS0103150

11. Indole-3-glycerol-phosphate synthase, EC 4.1.1.48
   1-(2-Carboxyphenylamino)-1-deoxy-D-ribulose 5-phosphate + H+ -> C'-(3-Indolyl)-glycerol 3-phosphate + CO2 + H2O  (cytosol)
   Genes: H515_RS0103150 or H515_RS0103145

12. Tryptophan synthase (indoleglycerol phosphate), EC 4.2.1.20
   C'-(3-Indolyl)-glycerol 3-phosphate + L-Serine -> Glyceraldehyde 3-phosphate + H2O + L-Tryptophan  (cytosol)

13. Phenylalanine transaminase, EC 2.6.1.9
   2-Oxoglutarate + L-Phenylalanine <-> L-Glutamate + Phenylpyruvate  (cytosol)
   Genes: WP_025877412.1

14. Tyrosine transaminase, EC 2.6.1.1, 2.6.1.5, 2.6.1.57
   2-Oxoglutarate + L-Tyrosine <-> 3-(4-Hydroxyphenyl)pyruvate + L-Glutamate  (cytosol)
   Genes: WP_025877412.1

15. Indolepyruvate ferredoxin oxidoreductase (phenylpyvurate)
   CoA + Phenylpyruvate + Ferredoxin (oxidized form 4:2) <-> CO2 + H+ + Phenylacetyl-CoA + Ferredoxin (reduced form 4:2)  (cytosol)

Genes: H515_RS0103155, H515_RS0101130, aroC, H515_RS0102855, H515_RS0101735, aroB, aroQ, H515_RS0103150, H515_RS0103145, WP_025877412.1, H515_RS0110475, H515_RS0105615

Subsystem: Tyrosine, Tryptophan, and Phenylalanine Metabolism